Listeria monocytogenes CFSAN006122

Carbohydrate-active enzymes of this genome, by CAZy family (locus or protein name [GenBank protein]).
Taxonomy ID: 1639
Lineage: cellular organisms; Bacteria; Bacillati; Bacillota; Bacilli; Caryophanales; Listeriaceae; Listeria
Glycoside Hydrolases (GH) in 50 proteins; GlycosylTransferases (GT) in 17 proteins; Carbohydrate Esterases (CE) in 3 proteins; Auxiliary Activitys (AA) in 1 proteins; Carbohydrate-Binding Modules (CBM) in 10 proteins

GH1
  Y193_14500 [AHY99508.1]
  Y193_14290 [AHY99467.1]
  Y193_13940 [AHY99401.1]
  Y193_12865 [AHY99199.1]
  Y193_01720 [AHY97087.1]
  Y193_01185 [AHY96982.1]
  Y193_11160 [AHY98867.1]
  Y193_01770 [AHY97097.1]
  Y193_14195 [AHY99450.1]
  Y193_14440 [AHY99496.1]
GH3
  Y193_06935 [AHY98070.1]
  Y193_01660 [AHY97075.1]
GH4
  Y193_13125 [AHY99251.1]
  Y193_13055 [AHY99237.1]
GH13
  Y193_01385 [AHY97020.1]
  Y193_14525 [AHY99513.1]
  Y193_09430 [AHY98539.1]
  Y193_00300 [AHY96811.1]
  Y193_11470 [AHY98924.1]
  Y193_14530 [AHY99514.1]
  Y193_01910 [AHY97124.1]
GH18
  Y193_06145 [AHY97916.1]
GH18+CBM5
  Y193_00655 [AHY96881.1]
GH23
  Y193_12145 [AHY99058.1]
GH31
  Y193_00305 [AHY96812.1]
  Y193_00310 [AHY96813.1]
GH31+CBM35
  Y193_03490 [AHY97420.1]
GH31+CBM35+CBM35+CBM61
  Y193_03500 [AHY97422.1]
GH38
  Y193_05490 [AHY97789.1]
  Y193_13735 [AHY99366.1]
  Y193_01915 [AHY97125.1]
  Y193_13615 [AHY99342.1]
  Y193_05505 [AHY97791.1]
GH65
  Y193_04910 [AHY97676.1]
  Y193_01420 [AHY97027.1]
GH73
  Y193_10375 [AHY98714.1]
  Y193_09660 [AHY98580.1]
  Y193_02710 [AHY97278.1]
  Y193_04470 [AHY97595.1]
  Y193_09665 [AHY98581.1]
GH73+CBM50+CBM50+CBM50+CBM50
  Y193_02135 (MurA) [AHY97167.1]
GH76
  Y193_11945 [AHY99019.1]
GH94
  Y193_06940 [AHY98071.1]
GH125
  Y193_05510 [AHY97792.1]
  Y193_11965 [AHY99023.1]
GH126
  Y193_05990 [AHY97885.1]
GH130
  Y193_11460 [AHY98922.1]
GH140
  Y193_10560 [AHY98750.1]
GH170
  Y193_06975 [AHY98078.1]
GT2
  Y193_10350 [AHY98710.1]
  Y193_12290 [AHY99087.1]
  Y193_10360 [AHY98712.1]
  Y193_13090 [AHY99244.1]
  Y193_01815 [AHY97105.1]
  Y193_10325 [AHY98705.1]
GT4
  Y193_02935 [AHY97313.1]
  Y193_02940 [AHY97314.1]
GT26
  Y193_03105 [AHY97346.1]
GT28
  Y193_05355 [AHY97763.1]
GT51
  Y193_04340 [AHY97569.1]
  Y193_06095 [AHY97906.1]
GT108
  Y193_11465 [AHY98923.1]
GT119
  Y193_02160 [AHY97171.1]
  Y193_03590 (RodA) [AHY97439.1]
  Y193_03585 (RodA) [AHY97438.1]
  Y193_02165 [AHY97172.1]
CE4
  Y193_13670 [AHY99353.1]
CE9
  Y193_10970 [AHY98831.1]
  Y193_04980 [AHY97690.1]
AA10+CBM5+CBM5
  Y193_03380 [AHY97400.1]
CBM34+GH13
  Y193_04885 [AHY97671.1]
CBM50
  Y193_11375 [AHY98906.1]
CBM50+CBM50
  Y193_12825 [AHY99191.1]
  Y193_03100 [AHY97345.1]